3,4-dihydroxybenzoate biosynthesis in Streptomyces paradoxus

Class: Aromatic compound metabolism. Proteins placed by automatic annotation (unreviewed entries).

Sub-pathway: 3,4-dihydroxybenzoate from 3-dehydroquinate
Step 2 of 2: 3-dehydroshikimate dehydratase (EC 4.2.1.118). Genes: HNR57_000461 (A0A7W9T784)
  3-dehydroshikimate = 3,4-dihydroxybenzoate + H2O [RHEA:24848]
